A KEGG organism pathway
Organism: Filifactor alocis (Prokaryotes > Bacteria > Clostridia > Filifactor)
Genes are placed on KEGG's reference pathway by orthology. The organism may not use every step.

[Interactions and regulation (reference wiring, genes placed by orthology)]
* Orthophosphate is linked to HMPREF0389_00203 [senX3] (relation type not given).
* HMPREF0389_01214 [vicK] activates HMPREF0389_01215 [vicR] by phosphorylation.
* HMPREF0389_00918 [yesM] activates HMPREF0389_00919 [yesN] by phosphorylation.

[Genes]
* HMPREF0389_00203: ATPase/histidine kinase/DNA gyrase B/HSP90 domain protein [K07768; EC 2.7.13.3]
* HMPREF0389_00393: type IV pilus assembly protein PilA [K02650]
* glnA (HMPREF0389_00474): glutamate--ammonia ligase, catalytic domain protein [K01915; EC 6.3.1.2]
* glsA (HMPREF0389_00568): glutaminase A [K01425; EC 3.5.1.2]
* HMPREF0389_00745: acetyl-CoA C-acetyltransferase [K00626; EC 2.3.1.9]
* HMPREF0389_00918: cache domain protein [K07718; EC 2.7.13.3]
* HMPREF0389_00919: two-component system, response regulator YesN [K07720]
* HMPREF0389_00949: TRAP-type transport system periplasmic protein [K11688]
* HMPREF0389_00950: TRAP-type transport system large permease protein [K11690]
* HMPREF0389_00951: TRAP-type transport system small permease protein [K11689]
* glsA (HMPREF0389_01063): glutaminase A [K01425; EC 3.5.1.2]
* dnaA (HMPREF0389_01196): chromosomal replication initiator protein DnaA [K02313]
* HMPREF0389_01214: PAS domain S-box protein [K07652; EC 2.7.13.3]
* HMPREF0389_01215: two-component system, OmpR family, response regulator VicR [K07668]
* HMPREF0389_01507: UDP-N-acetylglucosamine 2-epimerase [K01791; EC 5.1.3.14]
* HMPREF0389_01558: low molecular weight phosphotyrosine protein phosphatase [K25307; EC 3.1.3.48]

[Compounds on the reference map, across all species]
Oxygen; Orthophosphate; Pyruvate; L-Glutamate; D-Glucose; Manganese; Oxaloacetate; Zinc cation; Succinate; L-Aspartate; L-Glutamine; Copper; Nitrite; D-Glucose 6-phosphate; Fumarate; (S)-Malate; Citrate; Acetoacetate; CO; Potassium cation; Nitrate; Hydrogen; Nickel; Magnesium cation; Ubiquinone; Nitric oxide; L-Noradrenaline; Nitrogen; L-Adrenaline; Menaquinone; L-Fucose; Trimethylamine N-oxide; Bacitracin; Tetrathionate; (3R)-3-Hydroxydodecanoyl-[acyl-carrier protein]; 2-Demethylmenaquinone; Fe-enterobactin; Vancomycin; Lead; Polymyxin B; N-(3-(S)-Hydroxybutyryl)homoserine lactone; 3-Hydroxy-palmitic acid methyl ester; Ramoplanin A2; Colistin sulfate; Fe3+; AI-2; 3',5'-Cyclic diGMP; CAI-1; 12-Methyltetradecanoic acid; cis-11-Methyl-2-dodecenoic acid; AIP-1; CSP; AIP-2; AIP-3; AIP-4; AgrD1 peptide

Name of this pathway: Two-component system - Filifactor alocis
KEGG pathway faa02020
Class: Environmental Information Processing > Signal transduction

Two-component signal transduction systems enable bacteria to sense, respond, and adapt to changes in their environment or in their intracellular state. Each two-component system consists of a sensor protein-histidine kinase (HK) and a response regulator (RR). In the prototypical two-component pathway, the sensor HK phosphorylates its own conserved His residue in response to a signal(s) in the environment. Subsequently, the phosphoryl group of HK is transferred onto a specific Asp residue on the RR. The activated RR can then effect changes in cellular physiology, often by regulating gene expression. Two-component pathways thus often enable cells to sense and respond to stimuli by inducing changes in transcription.

[Related pathways]
* Oxidative phosphorylation; Peptidoglycan biosynthesis; Nitrogen metabolism; Bacterial secretion system
